7,8-dihydroneopterin triphosphate biosynthesis in Chitinophaga tropicalis

Class: Cofactor biosynthesis. Proteins placed by automatic annotation (unreviewed entries).

Sub-pathway: 7,8-dihydroneopterin triphosphate from GTP
Step 1 of 1: GTP cyclohydrolase I (EC 3.5.4.16). Genes: folE (GO493_21455, A0A7K1U908)
  GTP + H2O = 7,8-dihydroneopterin 3'-triphosphate + formate + H(+) [RHEA:17473]
